Protein homeostasis > protein quality control > smallHsp holdase chaperone activities > class-C-II protein
Lupinus albus, MapMan bin assignment (PLAZA 5.0)

Identifier: 19.1.8.2
Parent bin: Protein homeostasis > protein quality control > smallHsp holdase chaperone activities

Genes assigned to this bin (5):
Lalb_Chr08g0244891, Lalb_Chr08g0244901, Lalb_Chr11g0069001, Lalb_Chr11g0069451, Lalb_Chr23g0267941
